KCNAB2: predicted functional interactions
Reactome functional interaction network. Organism: Homo sapiens.

KCNAB2 has a predicted functional interaction (classifier score) with KCNAB1 (0.88), KCNAB3 (0.92).